UDP-N-acetyl-alpha-D-glucosamine biosynthesis in Candidatus Accumulibacter cognatus

Class: Nucleotide-sugar biosynthesis. Proteins placed by automatic annotation (unreviewed entries).

Sub-pathway: UDP-N-acetyl-alpha-D-glucosamine from N-acetyl-alpha-D-glucosamine 1-phosphate
Step 1 of 1: UDP-N-acetylglucosamine diphosphorylase (EC 2.7.7.23); glucosamine-1-phosphate N-acetyltransferase (EC 2.3.1.157). Genes: glmU (AW06_000436, A0A080MAE4)
  N-acetyl-alpha-D-glucosamine 1-phosphate + UTP + H(+) = UDP-N-acetyl-alpha-D-glucosamine + diphosphate [RHEA:13509]
  alpha-D-glucosamine 1-phosphate + acetyl-CoA = N-acetyl-alpha-D-glucosamine 1-phosphate + CoA + H(+) [RHEA:13725]
